Pathway: Phenylalanine metabolism - Mumia qirimensis
KEGG pathway mqr00360
Organism: Mumia qirimensis (Prokaryotes > Bacteria > Actinomycetota > Mumia)
Derived from the reference map by orthology, which does not show that the pathway is active here.
Only part of this genome's gene assignments is listed here.
Class: Metabolism > Amino acid metabolism

## Reactions
* Phenylacetyl-CoA => 2-(1,2-Epoxy-1,2-dihydrophenyl)acetyl-CoA. Phenylacetyl-CoA + Oxygen + NADPH + H+ <=> 2-(1,2-Epoxy-1,2-dihydrophenyl)acetyl-CoA + H2O + NADP+ (R09838, EC 1.14.13.149). Catalysed by ring-1,2-phenylacetyl-CoA epoxidase subunit PaaA: paaA (AB3M34_16330); ring-1,2-phenylacetyl-CoA epoxidase subunit PaaB: paaB (AB3M34_16325); ring-1,2-phenylacetyl-CoA epoxidase subunit PaaC: paaC (AB3M34_16320); ring-1,2-phenylacetyl-CoA epoxidase subunit PaaD: paaD (AB3M34_16315); ring-1,2-phenylacetyl-CoA epoxidase subunit PaaE: paaE (AB3M34_16310).
* 5-Carboxy-2-pentenoyl-CoA => (3S)-3-Hydroxyadipyl-CoA. 5-Carboxy-2-pentenoyl-CoA + H2O <=> (3S)-3-Hydroxyadipyl-CoA (R06942, EC 4.2.1.17). Catalysed by enoyl-CoA hydratase: AB3M34_14960.
* Phenylacetyl-CoA => Phenylacetic acid. Phenylacetyl-CoA + H2O <=> Phenylacetic acid + CoA (R09840, EC 3.1.2.-). Catalysed by acyl-CoA thioesterase: paaI (AB3M34_16305).
* Phenylpyruvate <=> L-Phenylalanine. L-Phenylalanine + 2-Oxoglutarate <=> Phenylpyruvate + L-Glutamate (R00694, EC 2.6.1.1). Catalysed by aspartate aminotransferase: AB3M34_15495.
* Phenylpyruvate => 2-Hydroxyphenylacetate. Phenylpyruvate + Oxygen <=> 2-Hydroxyphenylacetate + CO2 (R01372, EC 1.13.11.27). Catalysed by 4-hydroxyphenylpyruvate dioxygenase: hppD (AB3M34_15150).
* 2-Phenylacetamide => Phenylacetic acid. 2-Phenylacetamide + H2O <=> Phenylacetic acid + Ammonia (R02540, EC 3.5.1.4). Catalysed by amidase: AB3M34_09850.
* L-Phenylalanine => 2-Phenylacetamide. L-Phenylalanine + Oxygen <=> 2-Phenylacetamide + CO2 (R00698, EC 1.11.1.21). Catalysed by catalase-peroxidase: katG (AB3M34_00375).
